Organism: Jatropha curcas
Source: PlantRegMap (part 1 of 2)
Method: promoter scan with the factor's binding motif, no further support

Genes with the motif in their promoter (2300):
Jcr4S00002.130, Jcr4S00002.170, Jcr4S00002.230, Jcr4S00002.40, Jcr4S00003.230, Jcr4S00003.300, Jcr4S00003.330, Jcr4S00003.340, Jcr4S00004.130, Jcr4S00004.240, Jcr4S00005.220, Jcr4S00005.300, Jcr4S00005.310, Jcr4S00006.90, Jcr4S00008.420, Jcr4S00009.90, Jcr4S00011.110, Jcr4S00011.120, Jcr4S00012.50, Jcr4S00013.130, Jcr4S00013.220, Jcr4S00019.70, Jcr4S00020.10, Jcr4S00021.140, Jcr4S00027.120,
Jcr4S00028.160, Jcr4S00028.190, Jcr4S00030.40, Jcr4S00031.160, Jcr4S00031.40, Jcr4S00032.20, Jcr4S00032.50, Jcr4S00033.130, Jcr4S00036.60, Jcr4S00037.50, Jcr4S00039.70, Jcr4S00040.80, Jcr4S00043.140, Jcr4S00043.150, Jcr4S00046.100, Jcr4S00047.130, Jcr4S00050.100, Jcr4S00052.120, Jcr4S00053.10, Jcr4S00053.310, Jcr4S00055.90, Jcr4S00057.330, Jcr4S00057.70, Jcr4S00059.230, Jcr4S00060.100,
Jcr4S00061.80, Jcr4S00063.180, Jcr4S00064.140, Jcr4S00064.60, Jcr4S00065.190, Jcr4S00065.90, Jcr4S00066.200, Jcr4S00067.100, Jcr4S00071.180, Jcr4S00072.110, Jcr4S00073.180, Jcr4S00073.30, Jcr4S00075.150, Jcr4S00083.10, Jcr4S00083.130, Jcr4S00087.220, Jcr4S00087.80, Jcr4S00087.90, Jcr4S00089.40, Jcr4S00090.40, Jcr4S00091.120, Jcr4S00092.20, Jcr4S00098.130, Jcr4S00100.30, Jcr4S00100.40,
Jcr4S00102.100, Jcr4S00105.180, Jcr4S00108.180, Jcr4S00108.60, Jcr4S00119.50, Jcr4S00126.10, Jcr4S00126.30, Jcr4S00126.60, Jcr4S00131.150, Jcr4S00135.180, Jcr4S00135.50, Jcr4S00138.20, Jcr4S00141.210, Jcr4S00147.70, Jcr4S00149.100, Jcr4S00149.30, Jcr4S00155.60, Jcr4S00155.80, Jcr4S00156.90, Jcr4S00164.10, Jcr4S00164.20, Jcr4S00166.40, Jcr4S00167.10, Jcr4S00168.200, Jcr4S00168.80,
Jcr4S00169.80, Jcr4S00170.40, Jcr4S00170.90, Jcr4S00173.40, Jcr4S00175.40, Jcr4S00183.10, Jcr4S00184.150, Jcr4S00189.20, Jcr4S00190.60, Jcr4S00192.50, Jcr4S00194.10, Jcr4S00194.20, Jcr4S00202.150, Jcr4S00202.160, Jcr4S00202.190, Jcr4S00206.70, Jcr4S00207.10, Jcr4S00213.130, Jcr4S00213.70, Jcr4S00219.70, Jcr4S00223.60, Jcr4S00225.100, Jcr4S00225.20, Jcr4S00226.100, Jcr4S00228.30,
Jcr4S00232.80, Jcr4S00233.70, Jcr4S00243.20, Jcr4S00247.50, Jcr4S00254.70, Jcr4S00256.50, Jcr4S00259.120, Jcr4S00260.20, Jcr4S00264.10, Jcr4S00269.50, Jcr4S00273.140, Jcr4S00277.30, Jcr4S00279.130, Jcr4S00287.50, Jcr4S00292.20, Jcr4S00294.20, Jcr4S00300.30, Jcr4S00304.50, Jcr4S00304.70, Jcr4S00306.110, Jcr4S00307.30, Jcr4S00307.80, Jcr4S00313.90, Jcr4S00314.70, Jcr4S00326.70,
Jcr4S00326.80, Jcr4S00327.50, Jcr4S00328.160, Jcr4S00328.30, Jcr4S00329.40, Jcr4S00337.20, Jcr4S00343.110, Jcr4S00344.10, Jcr4S00344.20, Jcr4S00344.50, Jcr4S00345.140, Jcr4S00349.80, Jcr4S00356.40, Jcr4S00356.50, Jcr4S00359.10, Jcr4S00367.70, Jcr4S00371.20, Jcr4S00377.60, Jcr4S00377.80, Jcr4S00378.100, Jcr4S00378.90, Jcr4S00379.120, Jcr4S00381.60, Jcr4S00381.70, Jcr4S00383.10,
Jcr4S00386.60, Jcr4S00386.70, Jcr4S00387.180, Jcr4S00387.30, Jcr4S00402.50, Jcr4S00404.70, Jcr4S00408.20, Jcr4S00409.60, Jcr4S00409.80, Jcr4S00415.20, Jcr4S00418.60, Jcr4S00418.70, Jcr4S00424.110, Jcr4S00424.90, Jcr4S00431.50, Jcr4S00432.50, Jcr4S00441.10, Jcr4S00444.20, Jcr4S00449.90, Jcr4S00458.30, Jcr4S00458.70, Jcr4S00459.70, Jcr4S00460.100, Jcr4S00461.60, Jcr4S00464.130,
Jcr4S00470.80, Jcr4S00474.30, Jcr4S00480.70, Jcr4S00487.20, Jcr4S00489.100, Jcr4S00497.150, Jcr4S00501.10, Jcr4S00504.110, Jcr4S00504.60, Jcr4S00508.90, Jcr4S00512.40, Jcr4S00514.150, Jcr4S00524.100, Jcr4S00529.10, Jcr4S00534.40, Jcr4S00537.20, Jcr4S00543.40, Jcr4S00552.40, Jcr4S00561.40, Jcr4S00563.20, Jcr4S00567.30, Jcr4S00575.90, Jcr4S00579.50, Jcr4S00584.50, Jcr4S00591.40,
Jcr4S00594.60, Jcr4S00600.20, Jcr4S00601.60, Jcr4S00604.20, Jcr4S00604.40, Jcr4S00605.40, Jcr4S00606.30, Jcr4S00609.80, Jcr4S00610.140, Jcr4S00613.10, Jcr4S00613.50, Jcr4S00615.20, Jcr4S00616.40, Jcr4S00617.10, Jcr4S00618.30, Jcr4S00631.20, Jcr4S00631.80, Jcr4S00635.30, Jcr4S00636.30, Jcr4S00636.40, Jcr4S00649.20, Jcr4S00653.50, Jcr4S00655.110, Jcr4S00661.30, Jcr4S00661.40,
Jcr4S00665.90, Jcr4S00674.30, Jcr4S00675.40, Jcr4S00685.50, Jcr4S00686.30, Jcr4S00688.90, Jcr4S00698.20, Jcr4S00699.90, Jcr4S00707.60, Jcr4S00707.90, Jcr4S00717.20, Jcr4S00720.60, Jcr4S00729.10, Jcr4S00729.70, Jcr4S00730.100, Jcr4S00733.30, Jcr4S00733.70, Jcr4S00750.20, Jcr4S00752.160, Jcr4S00756.20, Jcr4S00770.60, Jcr4S00776.110, Jcr4S00776.20, Jcr4S00779.60, Jcr4S00781.60,
Jcr4S00781.70, Jcr4S00783.70, Jcr4S00785.110, Jcr4S00788.20, Jcr4S00788.30, Jcr4S00788.50, Jcr4S00788.60, Jcr4S00788.80, Jcr4S00788.90, Jcr4S00793.10, Jcr4S00795.10, Jcr4S00798.70, Jcr4S00799.30, Jcr4S00808.10, Jcr4S00820.30, Jcr4S00823.20, Jcr4S00829.20, Jcr4S00831.20, Jcr4S00831.30, Jcr4S00842.80, Jcr4S00844.20, Jcr4S00846.40, Jcr4S00849.10, Jcr4S00851.50, Jcr4S00856.60,
Jcr4S00861.20, Jcr4S00867.50, Jcr4S00868.20, Jcr4S00874.80, Jcr4S00885.20, Jcr4S00889.30, Jcr4S00893.50, Jcr4S00898.60, Jcr4S00900.40, Jcr4S00900.50, Jcr4S00905.20, Jcr4S00909.50, Jcr4S00910.40, Jcr4S00914.40, Jcr4S00917.20, Jcr4S00921.50, Jcr4S00940.20, Jcr4S00940.60, Jcr4S00944.10, Jcr4S00945.100, Jcr4S00947.10, Jcr4S00948.50, Jcr4S00976.40, Jcr4S00977.40, Jcr4S00982.30,
Jcr4S00985.10, Jcr4S00988.100, Jcr4S00988.70, Jcr4S00995.40, Jcr4S00995.70, Jcr4S01015.110, Jcr4S01015.40, Jcr4S01016.10, Jcr4S01018.30, Jcr4S01019.30, Jcr4S01022.30, Jcr4S01023.40, Jcr4S01029.30, Jcr4S01057.20, Jcr4S01086.80, Jcr4S01087.10, Jcr4S01099.20, Jcr4S01104.20, Jcr4S01105.10, Jcr4S01106.70, Jcr4S01111.50, Jcr4S01111.60, Jcr4S01112.10, Jcr4S01119.30, Jcr4S01134.30,
Jcr4S01135.40, Jcr4S01141.30, Jcr4S01151.60, Jcr4S01152.20, Jcr4S01162.90, Jcr4S01164.50, Jcr4S01166.40, Jcr4S01176.70, Jcr4S01177.20, Jcr4S01177.50, Jcr4S01180.60, Jcr4S01180.70, Jcr4S01181.50, Jcr4S01196.20, Jcr4S01199.20, Jcr4S01203.20, Jcr4S01213.10, Jcr4S01214.40, Jcr4S01214.50, Jcr4S01218.20, Jcr4S01220.30, Jcr4S01221.120, Jcr4S01222.40, Jcr4S01223.10, Jcr4S01229.50,
Jcr4S01231.30, Jcr4S01237.100, Jcr4S01247.10, Jcr4S01250.30, Jcr4S01269.70, Jcr4S01270.50, Jcr4S01274.70, Jcr4S01279.10, Jcr4S01283.30, Jcr4S01288.40, Jcr4S01313.20, Jcr4S01322.20, Jcr4S01322.70, Jcr4S01338.90, Jcr4S01346.30, Jcr4S01350.40, Jcr4S01350.50, Jcr4S01354.70, Jcr4S01357.40, Jcr4S01361.50, Jcr4S01381.10, Jcr4S01391.10, Jcr4S01398.40, Jcr4S01398.80, Jcr4S01404.40,
Jcr4S01405.70, Jcr4S01406.50, Jcr4S01415.50, Jcr4S01416.20, Jcr4S01431.20, Jcr4S01431.30, Jcr4S01431.40, Jcr4S01445.50, Jcr4S01458.20, Jcr4S01459.10, Jcr4S01480.30, Jcr4S01495.10, Jcr4S01502.10, Jcr4S01508.50, Jcr4S01512.80, Jcr4S01514.40, Jcr4S01514.50, Jcr4S01527.10, Jcr4S01532.40, Jcr4S01538.20, Jcr4S01554.80, Jcr4S01556.10, Jcr4S01557.20, Jcr4S01568.40, Jcr4S01572.10,
Jcr4S01585.20, Jcr4S01586.40, Jcr4S01590.120, Jcr4S01592.20, Jcr4S01602.20, Jcr4S01614.100, Jcr4S01624.50, Jcr4S01633.10, Jcr4S01635.30, Jcr4S01637.70, Jcr4S01650.110, Jcr4S01650.140, Jcr4S01650.70, Jcr4S01651.10, Jcr4S01654.20, Jcr4S01654.30, Jcr4S01654.40, Jcr4S01661.40, Jcr4S01667.20, Jcr4S01671.40, Jcr4S01676.50, Jcr4S01686.40, Jcr4S01690.10, Jcr4S01690.40, Jcr4S01701.30,
Jcr4S01708.10, Jcr4S01709.10, Jcr4S01714.20, Jcr4S01717.10, Jcr4S01726.20, Jcr4S01730.50, Jcr4S01731.20, Jcr4S01752.90, Jcr4S01763.60, Jcr4S01764.50, Jcr4S01786.70, Jcr4S01788.20, Jcr4S01788.40, Jcr4S01802.10, Jcr4S01810.30, Jcr4S01821.10, Jcr4S01823.30, Jcr4S01850.20, Jcr4S01856.10, Jcr4S01867.30, Jcr4S01870.70, Jcr4S01876.70, Jcr4S01880.40, Jcr4S01884.70, Jcr4S01886.60,
Jcr4S01887.20, Jcr4S01912.10, Jcr4S01918.20, Jcr4S01921.40, Jcr4S01922.10, Jcr4S01932.20, Jcr4S01944.90, Jcr4S01945.20, Jcr4S01977.20, Jcr4S01977.30, Jcr4S01987.10, Jcr4S01990.30, Jcr4S01992.50, Jcr4S01996.20, Jcr4S02000.30, Jcr4S02002.20, Jcr4S02011.10, Jcr4S02012.10, Jcr4S02013.40, Jcr4S02024.50, Jcr4S02039.50, Jcr4S02057.10, Jcr4S02057.70, Jcr4S02068.30, Jcr4S02069.10,
Jcr4S02070.20, Jcr4S02081.40, Jcr4S02083.20, Jcr4S02083.30, Jcr4S02089.30, Jcr4S02093.10, Jcr4S02095.10, Jcr4S02105.30, Jcr4S02133.20, Jcr4S02139.50, Jcr4S02145.30, Jcr4S02169.40, Jcr4S02178.10, Jcr4S02187.20, Jcr4S02190.70, Jcr4S02217.10, Jcr4S02230.40, Jcr4S02238.20, Jcr4S02243.10, Jcr4S02247.20, Jcr4S02249.10, Jcr4S02256.80, Jcr4S02269.10, Jcr4S02273.30, Jcr4S02291.40,
Jcr4S02294.20, Jcr4S02294.40, Jcr4S02313.30, Jcr4S02332.50, Jcr4S02332.60, Jcr4S02350.30, Jcr4S02352.30, Jcr4S02358.40, Jcr4S02359.50, Jcr4S02361.40, Jcr4S02375.30, Jcr4S02379.10, Jcr4S02387.20, Jcr4S02405.50, Jcr4S02411.20, Jcr4S02441.10, Jcr4S02445.40, Jcr4S02453.20, Jcr4S02457.40, Jcr4S02483.10, Jcr4S02485.10, Jcr4S02486.30, Jcr4S02494.10, Jcr4S02497.60, Jcr4S02502.40,
Jcr4S02510.20, Jcr4S02510.30, Jcr4S02519.10, Jcr4S02532.30, Jcr4S02532.40, Jcr4S02536.10, Jcr4S02539.80, Jcr4S02542.60, Jcr4S02543.10, Jcr4S02543.20, Jcr4S02546.30, Jcr4S02566.10, Jcr4S02584.30, Jcr4S02589.20, Jcr4S02592.50, Jcr4S02596.30, Jcr4S02615.20, Jcr4S02615.30, Jcr4S02637.10, Jcr4S02637.20, Jcr4S02641.10, Jcr4S02649.20, Jcr4S02650.30, Jcr4S02650.60, Jcr4S02652.70,
Jcr4S02656.10, Jcr4S02665.10, Jcr4S02674.60, Jcr4S02690.20, Jcr4S02696.50, Jcr4S02701.20, Jcr4S02709.10, Jcr4S02726.90, Jcr4S02742.10, Jcr4S02751.70, Jcr4S02756.10, Jcr4S02762.90, Jcr4S02779.40, Jcr4S02785.30, Jcr4S02794.30, Jcr4S02801.20, Jcr4S02806.10, Jcr4S02822.20, Jcr4S02824.20, Jcr4S02828.30, Jcr4S02829.10, Jcr4S02836.50, Jcr4S02838.50, Jcr4S02839.20, Jcr4S02840.40,
Jcr4S02843.60, Jcr4S02849.20, Jcr4S02856.10, Jcr4S02869.40, Jcr4S02869.50, Jcr4S02872.10, Jcr4S02885.20, Jcr4S02887.20, Jcr4S02890.10, Jcr4S02900.30, Jcr4S02924.40, Jcr4S02924.70, Jcr4S02926.50, Jcr4S02938.30, Jcr4S02940.70, Jcr4S02947.50, Jcr4S02947.80, Jcr4S02954.20, Jcr4S02958.10, Jcr4S02977.20, Jcr4S02983.10, Jcr4S02985.110, Jcr4S02986.60, Jcr4S02992.40, Jcr4S02999.20,
Jcr4S03003.20, Jcr4S03006.10, Jcr4S03019.30, Jcr4S03021.30, Jcr4S03039.30, Jcr4S03041.20, Jcr4S03043.30, Jcr4S03043.40, Jcr4S03072.10, Jcr4S03072.20, Jcr4S03075.30, Jcr4S03103.10, Jcr4S03114.10, Jcr4S03152.20, Jcr4S03163.10, Jcr4S03166.20, Jcr4S03183.40, Jcr4S03186.50, Jcr4S03193.60, Jcr4S03195.40, Jcr4S03197.10, Jcr4S03204.10, Jcr4S03231.60, Jcr4S03233.20, Jcr4S03233.30,
Jcr4S03236.40, Jcr4S03240.50, Jcr4S03255.20, Jcr4S03255.30, Jcr4S03288.50, Jcr4S03308.20, Jcr4S03309.10, Jcr4S03311.10, Jcr4S03319.20, Jcr4S03320.10, Jcr4S03321.10, Jcr4S03327.20, Jcr4S03337.10, Jcr4S03350.20, Jcr4S03363.50, Jcr4S03384.30, Jcr4S03384.70, Jcr4S03388.70, Jcr4S03391.20, Jcr4S03392.10, Jcr4S03394.10, Jcr4S03396.20, Jcr4S03396.40, Jcr4S03398.40, Jcr4S03413.10,
Jcr4S03420.60, Jcr4S03432.20, Jcr4S03437.20, Jcr4S03448.30, Jcr4S03467.20, Jcr4S03467.30, Jcr4S03468.40, Jcr4S03468.60, Jcr4S03475.10, Jcr4S03478.20, Jcr4S03478.30, Jcr4S03483.20, Jcr4S03486.30, Jcr4S03490.10, Jcr4S03491.20, Jcr4S03493.20, Jcr4S03506.20, Jcr4S03514.30, Jcr4S03516.30, Jcr4S03520.30, Jcr4S03521.10, Jcr4S03525.10, Jcr4S03530.30, Jcr4S03534.60, Jcr4S03547.20,
Jcr4S03553.30, Jcr4S03553.40, Jcr4S03558.20, Jcr4S03585.20, Jcr4S03597.10, Jcr4S03613.10, Jcr4S03640.10, Jcr4S03646.30, Jcr4S03654.10, Jcr4S03681.10, Jcr4S03690.20, Jcr4S03701.20, Jcr4S03711.10, Jcr4S03720.30, Jcr4S03730.10, Jcr4S03735.10, Jcr4S03737.20, Jcr4S03752.10, Jcr4S03762.50, Jcr4S03772.30, Jcr4S03773.40, Jcr4S03806.10, Jcr4S03817.50, Jcr4S03818.40, Jcr4S03824.50,
Jcr4S03841.20, Jcr4S03841.30, Jcr4S03846.30, Jcr4S03847.60, Jcr4S03847.80, Jcr4S03872.40, Jcr4S03882.20, Jcr4S03883.30, Jcr4S03892.20, Jcr4S03895.20, Jcr4S03927.10, Jcr4S03927.30, Jcr4S03952.20, Jcr4S03953.10, Jcr4S03957.30, Jcr4S03995.30, Jcr4S04006.20, Jcr4S04030.20, Jcr4S04038.20, Jcr4S04039.20, Jcr4S04087.30, Jcr4S04088.20, Jcr4S04101.20, Jcr4S04117.10, Jcr4S04128.20,
Jcr4S04135.40, Jcr4S04149.70, Jcr4S04163.20, Jcr4S04166.30, Jcr4S04178.30, Jcr4S04185.20, Jcr4S04191.10, Jcr4S04193.10, Jcr4S04197.10, Jcr4S04209.10, Jcr4S04209.20, Jcr4S04217.30, Jcr4S04220.20, Jcr4S04237.20, Jcr4S04240.30, Jcr4S04243.40, Jcr4S04247.50, Jcr4S04248.60, Jcr4S04254.40, Jcr4S04273.20, Jcr4S04296.30, Jcr4S04306.10, Jcr4S04310.60, Jcr4S04312.10, Jcr4S04316.70,
Jcr4S04323.20, Jcr4S04344.60, Jcr4S04361.10, Jcr4S04362.10, Jcr4S04362.20, Jcr4S04362.40, Jcr4S04373.10, Jcr4S04376.20, Jcr4S04380.50, Jcr4S04389.60, Jcr4S04391.10, Jcr4S04399.10, Jcr4S04409.30, Jcr4S04410.10, Jcr4S04419.20, Jcr4S04426.40, Jcr4S04437.20, Jcr4S04462.60, Jcr4S04475.30, Jcr4S04496.10, Jcr4S04530.30, Jcr4S04533.10, Jcr4S04533.20, Jcr4S04534.40, Jcr4S04563.20,
Jcr4S04575.20, Jcr4S04583.30, Jcr4S04583.40, Jcr4S04603.20, Jcr4S04615.10, Jcr4S04617.30, Jcr4S04647.30, Jcr4S04660.10, Jcr4S04676.10, Jcr4S04680.20, Jcr4S04683.10, Jcr4S04709.20, Jcr4S04719.10, Jcr4S04725.20, Jcr4S04732.50, Jcr4S04750.50, Jcr4S04757.10, Jcr4S04757.20, Jcr4S04764.10, Jcr4S04767.10, Jcr4S04776.10, Jcr4S04779.20, Jcr4S04785.20, Jcr4S04786.30, Jcr4S04786.40,
Jcr4S04797.10, Jcr4S04804.50, Jcr4S04830.30, Jcr4S04839.10, Jcr4S04848.30, Jcr4S04852.10, Jcr4S04854.20, Jcr4S04861.10, Jcr4S04873.40, Jcr4S04899.10, Jcr4S04913.40, Jcr4S04918.10, Jcr4S04920.20, Jcr4S04920.30, Jcr4S04942.10, Jcr4S04942.20, Jcr4S04946.20, Jcr4S04951.30, Jcr4S04966.10, Jcr4S04973.20, Jcr4S05035.20, Jcr4S05041.20, Jcr4S05052.10, Jcr4S05089.10, Jcr4S05105.10,
Jcr4S05106.30, Jcr4S05109.10, Jcr4S05114.30, Jcr4S05122.10, Jcr4S05123.20, Jcr4S05128.10, Jcr4S05130.30, Jcr4S05130.40, Jcr4S05138.20, Jcr4S05155.10, Jcr4S05156.10, Jcr4S05162.10, Jcr4S05206.20, Jcr4S05209.10, Jcr4S05209.20, Jcr4S05292.20, Jcr4S05312.20, Jcr4S05377.20, Jcr4S05379.30, Jcr4S05392.20, Jcr4S05420.10, Jcr4S05431.10, Jcr4S05431.20, Jcr4S05435.40, Jcr4S05442.40,
Jcr4S05466.40, Jcr4S05482.10, Jcr4S05484.10, Jcr4S05485.10, Jcr4S05494.10, Jcr4S05496.30, Jcr4S05502.10, Jcr4S05505.20, Jcr4S05522.20, Jcr4S05522.50, Jcr4S05532.60, Jcr4S05548.20, Jcr4S05563.20, Jcr4S05566.40, Jcr4S05567.10, Jcr4S05579.30, Jcr4S05583.10, Jcr4S05612.30, Jcr4S05622.20, Jcr4S05633.10, Jcr4S05638.10, Jcr4S05643.30, Jcr4S05676.10, Jcr4S05680.20, Jcr4S05688.40,
Jcr4S05689.10, Jcr4S05708.10, Jcr4S05714.20, Jcr4S05715.20, Jcr4S05744.30, Jcr4S05745.20, Jcr4S05762.30, Jcr4S05763.20, Jcr4S05767.10, Jcr4S05769.10, Jcr4S05779.10, Jcr4S05784.30, Jcr4S05789.30, Jcr4S05803.20, Jcr4S05805.20, Jcr4S05826.10, Jcr4S05828.20, Jcr4S05829.10, Jcr4S05833.10, Jcr4S05837.30, Jcr4S05852.10, Jcr4S05866.20, Jcr4S05927.10, Jcr4S05932.30, Jcr4S05937.50,
Jcr4S05942.10, Jcr4S05989.50, Jcr4S05993.20, Jcr4S06018.30, Jcr4S06025.30, Jcr4S06061.10, Jcr4S06061.20, Jcr4S06068.40, Jcr4S06076.30, Jcr4S06088.20, Jcr4S06106.40, Jcr4S06113.10, Jcr4S06130.20, Jcr4S06156.20, Jcr4S06157.40, Jcr4S06161.20, Jcr4S06164.20, Jcr4S06181.20, Jcr4S06194.10, Jcr4S06209.10, Jcr4S06221.20, Jcr4S06234.30, Jcr4S06242.10, Jcr4S06248.20, Jcr4S06264.20,
Jcr4S06273.10, Jcr4S06273.30, Jcr4S06289.30, Jcr4S06291.20, Jcr4S06291.30, Jcr4S06308.60, Jcr4S06312.10, Jcr4S06315.50, Jcr4S06321.40, Jcr4S06325.20, Jcr4S06332.10, Jcr4S06348.10, Jcr4S06348.50, Jcr4S06363.30, Jcr4S06378.30, Jcr4S06401.10, Jcr4S06403.10, Jcr4S06415.10, Jcr4S06447.10, Jcr4S06475.10, Jcr4S06491.20, Jcr4S06495.10, Jcr4S06543.10, Jcr4S06566.20, Jcr4S06595.20,
Jcr4S06609.10, Jcr4S06616.20, Jcr4S06631.10, Jcr4S06632.40, Jcr4S06638.10, Jcr4S06639.20, Jcr4S06639.30, Jcr4S06674.10, Jcr4S06687.10, Jcr4S06750.30, Jcr4S06780.20, Jcr4S06796.10, Jcr4S06797.10, Jcr4S06817.10, Jcr4S06822.10, Jcr4S06826.50, Jcr4S06832.10, Jcr4S06855.30, Jcr4S06868.30, Jcr4S06884.30, Jcr4S06972.20, Jcr4S06978.10, Jcr4S06987.20, Jcr4S06990.40, Jcr4S06993.20,
Jcr4S07022.10, Jcr4S07023.20, Jcr4S07026.30, Jcr4S07038.10, Jcr4S07046.30, Jcr4S07060.20, Jcr4S07073.10, Jcr4S07079.20, Jcr4S07106.10, Jcr4S07109.10, Jcr4S07111.40, Jcr4S07134.10, Jcr4S07152.20, Jcr4S07155.40, Jcr4S07170.30, Jcr4S07180.10, Jcr4S07189.10, Jcr4S07191.10, Jcr4S07191.20, Jcr4S07192.10, Jcr4S07210.10, Jcr4S07212.20, Jcr4S07215.60, Jcr4S07218.10, Jcr4S07225.30,
Jcr4S07226.20, Jcr4S07248.10, Jcr4S07259.30, Jcr4S07263.20, Jcr4S07263.30, Jcr4S07267.40, Jcr4S07276.30, Jcr4S07282.10, Jcr4S07303.10, Jcr4S07307.30, Jcr4S07317.30, Jcr4S07351.20, Jcr4S07358.30, Jcr4S07360.20, Jcr4S07397.10, Jcr4S07442.20, Jcr4S07479.20, Jcr4S07480.20, Jcr4S07488.10, Jcr4S07492.20, Jcr4S07504.10, Jcr4S07516.10, Jcr4S07545.10, Jcr4S07569.20, Jcr4S07580.10,
Jcr4S07587.10, Jcr4S07600.10, Jcr4S07623.20, Jcr4S07630.10, Jcr4S07630.20, Jcr4S07657.20, Jcr4S07681.10, Jcr4S07682.50, Jcr4S07685.20, Jcr4S07701.30, Jcr4S07702.20, Jcr4S07719.30, Jcr4S07726.20, Jcr4S07801.10, Jcr4S07803.10, Jcr4S07865.20, Jcr4S07883.10, Jcr4S07883.20, Jcr4S07885.10, Jcr4S07946.10, Jcr4S07954.30, Jcr4S07975.30, Jcr4S07981.40, Jcr4S07989.20, Jcr4S07994.20,
Jcr4S08000.20, Jcr4S08005.10, Jcr4S08005.20, Jcr4S08015.30, Jcr4S08031.50, Jcr4S08037.20, Jcr4S08040.20, Jcr4S08052.30, Jcr4S08052.40, Jcr4S08056.10, Jcr4S08059.10, Jcr4S08060.10, Jcr4S08087.10, Jcr4S08097.20, Jcr4S08108.20, Jcr4S08141.10, Jcr4S08165.20, Jcr4S08175.20, Jcr4S08175.30, Jcr4S08177.10, Jcr4S08189.10, Jcr4S08193.10, Jcr4S08193.20, Jcr4S08193.30, Jcr4S08207.30,
Jcr4S08218.20, Jcr4S08218.30, Jcr4S08234.10, Jcr4S08237.10, Jcr4S08238.10, Jcr4S08247.30, Jcr4S08249.10, Jcr4S08249.20, Jcr4S08252.30, Jcr4S08265.20, Jcr4S08284.10, Jcr4S08298.10, Jcr4S08306.10, Jcr4S08316.10, Jcr4S08322.20, Jcr4S08327.40, Jcr4S08328.20, Jcr4S08338.40, Jcr4S08341.10, Jcr4S08357.20, Jcr4S08357.30, Jcr4S08365.20, Jcr4S08365.30, Jcr4S08406.10, Jcr4S08408.10,
Jcr4S08411.10, Jcr4S08435.10, Jcr4S08467.10, Jcr4S08552.30, Jcr4S08558.10, Jcr4S08582.10, Jcr4S08630.10, Jcr4S08644.10, Jcr4S08708.10, Jcr4S08772.30, Jcr4S08780.10, Jcr4S08790.10, Jcr4S08799.20, Jcr4S08835.10, Jcr4S08870.20, Jcr4S08927.10, Jcr4S08930.10, Jcr4S08933.10, Jcr4S08986.10, Jcr4S08989.20, Jcr4S09016.10, Jcr4S09054.10, Jcr4S09060.30, Jcr4S09086.20, Jcr4S09110.10

Regulon: Jcr4S13987.10 targets
